Secondary metabolism > terpenoids > carotenoid biosynthesis
Prasinoderma coloniale, MapMan bin assignment (PLAZA 5.0)

Identifier: 9.1.6
Parent bin: Secondary metabolism > terpenoids
Child terms with annotated genes: Secondary metabolism > terpenoids > carotenoid biosynthesis > carotenes (4); Secondary metabolism > terpenoids > carotenoid biosynthesis > xanthophylls (11); Secondary metabolism > terpenoids > carotenoid biosynthesis > apocarotenoids (1)

Secondary metabolism > terpenoids > carotenoid biosynthesis > carotenes (4):
PRCOL_00001058, PRCOL_00001382, PRCOL_00001572, PRCOL_00002059

Secondary metabolism > terpenoids > carotenoid biosynthesis > xanthophylls (11):
PRCOL_00000440 PRCOL_00000700 PRCOL_00000715 PRCOL_00000815 PRCOL_00001224 PRCOL_00001498 PRCOL_00002320 PRCOL_00003937 PRCOL_00004396 PRCOL_00005350 PRCOL_00007072

Secondary metabolism > terpenoids > carotenoid biosynthesis > apocarotenoids (1):
- PRCOL_00002846
